# Naphthalene degradation - Lactobacillus helveticus CNRZ32
KEGG pathway lhv00626
Organism: Lactobacillus helveticus CNRZ32 (Prokaryotes > Bacteria > Bacilli > Lactobacillus)
Genes are placed on KEGG's reference pathway by orthology. The organism may not use every step.
Class: Metabolism > Xenobiotics biodegradation and metabolism

Reactions:
- 1-Hydroxymethylnaphthalene => 1-Naphthaldehyde. 1-Hydroxymethylnaphthalene + NAD+ <=> 1-Naphthaldehyde + NADH + H+ (R06917, EC 1.1.1.1). Catalysed by acetaldehyde dehydrogenase / alcohol dehydrogenase: lhe_0498.
- (2-Naphthyl)methanol => 2-Naphthaldehyde. (2-Naphthyl)methanol + NAD+ <=> 2-Naphthaldehyde + NADH + H+ (R06927, EC 1.1.1.1). Catalysed by acetaldehyde dehydrogenase / alcohol dehydrogenase: lhe_0498.
